Solute transport > primary active transport > ABC superfamily > ABC1 family > subfamily ABCD transporter
Marchantia polymorpha, MapMan bin assignment (PLAZA 5.0)

Identifier: 24.1.3.1.3
Parent bin: Solute transport > primary active transport > ABC superfamily > ABC1 family

Genes assigned to this bin (4):
Mapoly0144s0028 Mapoly0025s0137 Mapoly0094s0070 Mapoly0066s0022
